One subsystem of EMBL GEMs Nonomuraea jiangxiensis CGMCC 4 6533, a genome-scale metabolic model of Nonomuraea jiangxiensis CGMCC 4 6533: 3 reactions and 3 genes.
The model file names no subsystems; reactions are grouped by the subsystem or pathway that their identifiers have in BiGG, VMH, KEGG or MetaCyc, so a group may be only a fragment of its pathway.

- CTP + H+ + H2O → Ammonium + UTP in the cytosol. DCTP deaminase (EC 3.5.4.13), encoded by WP_090932026.1.
- Cytidine + ITP → CMP + H+ + IDP in the cytosol. ITP:cytidine 5'-phosphotransferase (EC 2.7.1.48), encoded by WP_090928962.1 or WP_090939237.1.
- ITP + Uridine → H+ + IDP + UMP in the cytosol. Uridine kinase (ITP:Uridine) (EC 2.7.1.48), encoded by WP_090928962.1 or WP_090939237.1.

Genes: WP_090932026.1, WP_090928962.1, WP_090939237.1

Subsystem: Pyrimidine metabolism